One subsystem of AGORA2 Brachyspira aalborgi PC5538III lc, a genome-scale metabolic model of Brachyspira aalborgi PC5538III lc, version 2.01: 9 reactions and 5 genes.

1. 2 dehydropantoate 2 reductase, EC 1.1.1.169
   2-Dehydropantoate + H+ + NADPH <=> NADP+ + (R)-Pantoate  (cytosol)
   Genes: Brachyspira_aalborgi_PC5538III_lc__.RAST.CDS.2221
   MetaNetX MNXR1788

2. Pantothenate Kinase, EC 2.7.1.33
   ATP + (R)-Pantothenate => D-4-Phosphopantothenate + ADP + H+  (cytosol)
   Genes: Brachyspira_aalborgi_PC5538III_lc__.RAST.CDS.931
   Rhea 16376; KEGG R03018; MetaNetX MNXR103050

3. Phosphopantothenate-Cysteine Ligase, EC 6.3.2.-, 6.3.2.5
   D-4-Phosphopantothenate + ATP + L-cysteine => N-((R)-4-Phosphopantothenoyl)-L-cysteine + AMP + H+ + Diphosphate  (cytosol)
   Genes: Brachyspira_aalborgi_PC5538III_lc__.RAST.CDS.1759
   Rhea 25159; KEGG R04230; MetaNetX MNXR103120

4. Phosphopantothenoylcysteine Decarboxylase, EC 4.1.1.36
   N-((R)-4-Phosphopantothenoyl)-L-cysteine + H+ => CO2 + Pantetheine 4-phosphate  (cytosol)
   Genes: Brachyspira_aalborgi_PC5538III_lc__.RAST.CDS.1759 and Brachyspira_aalborgi_PC5538III_lc__.RAST.CDS.1759
   Rhea 16796; KEGG R03269; MetaNetX MNXR103098

5. Phosphopantetheine Adenylyltransferase (Ec 2.7.7.3)
   ATP + H+ + Pantetheine 4-phosphate => Dephospho-CoA + Diphosphate  (cytosol)
   Genes: Brachyspira_aalborgi_PC5538III_lc__.RAST.CDS.1724
   MetaNetX MNXR4514

6. Dephospho Coenzyme A Kinase, EC 2.7.1.24
   ATP + Dephospho-CoA => ADP + CoA + H+  (cytosol)
   Genes: Brachyspira_aalborgi_PC5538III_lc__.RAST.CDS.1391
   Rhea 18248; KEGG R00130; MetaNetX MNXR97762

7. (R)-4-Phosphopantothenate:L-Cysteine Ligase Ec:6.3.2.5
   D-4-Phosphopantothenate + CTP + L-cysteine => N-((R)-4-Phosphopantothenoyl)-L-cysteine + CMP + H+ + Diphosphate  (cytosol)
   Genes: Brachyspira_aalborgi_PC5538III_lc__.RAST.CDS.1759
   MetaNetX MNXR4400

8. acyl-carrier protein synthase, EC 2.7.8.7
   apoprotein + CoA => acyl carrier protein + H+ + adenosine 3,5-bismonophosphate(4-)  (cytosol)
   MetaNetX MNXR81542

9. [acyl-carrier-protein] phosphodiesterase, EC 3.1.4.14
   acyl carrier protein + H2O => apoprotein + H+ + Pantetheine 4-phosphate  (cytosol)
   MetaNetX MNXR81549

Genes: Brachyspira_aalborgi_PC5538III_lc__.RAST.CDS.1391, Brachyspira_aalborgi_PC5538III_lc__.RAST.CDS.2221, Brachyspira_aalborgi_PC5538III_lc__.RAST.CDS.931, Brachyspira_aalborgi_PC5538III_lc__.RAST.CDS.1759, Brachyspira_aalborgi_PC5538III_lc__.RAST.CDS.1724

Subsystem: CoA synthesis